Target: NRROS
Organism: Homo sapiens
Evidence: text mining, prediction, high-throughput screens or automatic expansion of pathway diagrams; not curated as such by hand
Identifier: Q86YC3
Protein name: Transforming growth factor beta activator LRRC33

Text-mined or predicted regulation:
1. Transcription factors without a cited paper, each regulates transcription of NRROS: CTCF, EGR1, ETS1, FOS, MITF, RUNX1, STAT1, TAL1, TFAP2C [PAZAR, DoRothEA confidence D]; GATA2 [ARACNe-GTEx, PAZAR, DoRothEA confidence D]; SPI1 [ENCODE-proximal]